Regulon: PEQU_11575 targets
Species: Phalaenopsis equestris
Database: PlantRegMap

Genes with the motif in their promoter (272):
PEQU_00368, PEQU_00385, PEQU_00716, PEQU_00729, PEQU_00840, PEQU_00861, PEQU_00977, PEQU_01022, PEQU_01339, PEQU_01370, PEQU_01466, PEQU_01478, PEQU_01559, PEQU_01756, PEQU_02147, PEQU_02409, PEQU_02435, PEQU_02703, PEQU_02798, PEQU_03126, PEQU_03131, PEQU_03233, PEQU_03272, PEQU_03297, PEQU_03575,
PEQU_03597, PEQU_03656, PEQU_03848, PEQU_04007, PEQU_04068, PEQU_04202, PEQU_04393, PEQU_04457, PEQU_04815, PEQU_04816, PEQU_05040, PEQU_05042, PEQU_05054, PEQU_05098, PEQU_05279, PEQU_05372, PEQU_05680, PEQU_05742, PEQU_06011, PEQU_06028, PEQU_06295, PEQU_06471, PEQU_06479, PEQU_06520, PEQU_06621,
PEQU_06650, PEQU_06701, PEQU_06773, PEQU_06861, PEQU_06922, PEQU_06970, PEQU_07081, PEQU_07264, PEQU_07407, PEQU_07429, PEQU_07510, PEQU_07781, PEQU_07789, PEQU_07918, PEQU_08012, PEQU_08018, PEQU_08314, PEQU_08396, PEQU_08407, PEQU_08903, PEQU_08923, PEQU_08990, PEQU_09021, PEQU_09060, PEQU_09104,
PEQU_09141, PEQU_09298, PEQU_09597, PEQU_09598, PEQU_09617, PEQU_09643, PEQU_09928, PEQU_10040, PEQU_10162, PEQU_10367, PEQU_10596, PEQU_10856, PEQU_10984, PEQU_10992, PEQU_10993, PEQU_11036, PEQU_11302, PEQU_11303, PEQU_11371, PEQU_11397, PEQU_11413, PEQU_11614, PEQU_11707, PEQU_11837, PEQU_11851,
PEQU_11939, PEQU_12341, PEQU_12419, PEQU_12439, PEQU_12462, PEQU_12471, PEQU_12485, PEQU_12542, PEQU_12751, PEQU_12754, PEQU_12909, PEQU_13021, PEQU_13029, PEQU_13133, PEQU_13289, PEQU_13453, PEQU_13496, PEQU_13676, PEQU_14009, PEQU_14124, PEQU_14508, PEQU_14604, PEQU_14815, PEQU_14838, PEQU_15131,
PEQU_15150, PEQU_15194, PEQU_15200, PEQU_15355, PEQU_15414, PEQU_15572, PEQU_15762, PEQU_15765, PEQU_15975, PEQU_16036, PEQU_16203, PEQU_16308, PEQU_16319, PEQU_16409, PEQU_16491, PEQU_16971, PEQU_16972, PEQU_17134, PEQU_17364, PEQU_17444, PEQU_17473, PEQU_17516, PEQU_17517, PEQU_18033, PEQU_18387,
PEQU_18445, PEQU_18504, PEQU_18756, PEQU_18793, PEQU_18861, PEQU_19446, PEQU_19465, PEQU_19588, PEQU_19826, PEQU_19962, PEQU_19999, PEQU_20650, PEQU_20651, PEQU_20732, PEQU_20896, PEQU_20930, PEQU_20963, PEQU_21106, PEQU_21207, PEQU_21250, PEQU_21914, PEQU_22009, PEQU_22458, PEQU_22489, PEQU_22886,
PEQU_23075, PEQU_23297, PEQU_23300, PEQU_23750, PEQU_24032, PEQU_24321, PEQU_24703, PEQU_24774, PEQU_24990, PEQU_24994, PEQU_25029, PEQU_25109, PEQU_25451, PEQU_25562, PEQU_25683, PEQU_25749, PEQU_25765, PEQU_25866, PEQU_26117, PEQU_26134, PEQU_26337, PEQU_26346, PEQU_26377, PEQU_27180, PEQU_27356,
PEQU_27711, PEQU_27723, PEQU_27766, PEQU_27775, PEQU_27925, PEQU_27949, PEQU_28228, PEQU_29143, PEQU_29419, PEQU_29610, PEQU_29637, PEQU_29701, PEQU_30209, PEQU_30377, PEQU_30897, PEQU_31017, PEQU_31284, PEQU_31693, PEQU_31795, PEQU_31990, PEQU_32173, PEQU_32531, PEQU_32564, PEQU_32633, PEQU_33433,
PEQU_33733, PEQU_34181, PEQU_34523, PEQU_34853, PEQU_34942, PEQU_35000, PEQU_35029, PEQU_35471, PEQU_35737, PEQU_35993, PEQU_36270, PEQU_36292, PEQU_36380, PEQU_36467, PEQU_36820, PEQU_37446, PEQU_37644, PEQU_37662, PEQU_37703, PEQU_37942, PEQU_37951, PEQU_37963, PEQU_38093, PEQU_38104, PEQU_38105,
PEQU_38622, PEQU_38953, PEQU_39021, PEQU_39056, PEQU_39153, PEQU_39155, PEQU_39161, PEQU_39186, PEQU_39300, PEQU_39715, PEQU_39896, PEQU_40930, PEQU_40947, PEQU_40950, PEQU_40983, PEQU_41247, PEQU_41387, PEQU_41618, PEQU_41728, PEQU_41841, PEQU_41873, PEQU_42239
